Two-component system - Chlamydia muridarum Nigg
KEGG pathway cmu02020
Organism: Chlamydia muridarum Nigg (Prokaryotes > Bacteria > Chlamydiota > Chlamydia)
Projected from a reference pathway through KEGG orthologs, so not all of it need apply to this organism.
Class: Environmental Information Processing > Signal transduction

Two-component signal transduction systems enable bacteria to sense, respond, and adapt to changes in their environment or in their intracellular state. Each two-component system consists of a sensor protein-histidine kinase (HK) and a response regulator (RR). In the prototypical two-component pathway, the sensor HK phosphorylates its own conserved His residue in response to a signal(s) in the environment. Subsequently, the phosphoryl group of HK is transferred onto a specific Asp residue on the RR. The activated RR can then effect changes in cellular physiology, often by regulating gene expression. Two-component pathways thus often enable cells to sense and respond to stimuli by inducing changes in transcription.

## Interactions and regulation (reference wiring, genes placed by orthology)
* D-Glucose 6-phosphate is linked to TC_0831 [uhpC] (relation type not given).
* Acetoacetate is linked to TC_0752 [atoS] (relation type not given).
* TC_0752 [atoS] activates TC_0753 [atoC] by phosphorylation.

## Genes
* cydA (TC_0281): cytochrome D ubiquinol oxidase, subunit I [K00425; EC 7.1.1.7]
* cydB (TC_0282): cytochrome D ubiquinol oxidase, subunit II [K00426; EC 7.1.1.7]
* dnaA-1 (TC_0521): chromosomal replication initiator protein [K02313]
* dnaA-2 (TC_0547): chromosomal replication initiator protein [K02313]
* TC_0331: RNA polymerase sigma factor FliA [K02405]
* TC_0899: RNA polymerase sigma-54 factor [K03092]
* htrA (TC_0210): serine protease, HtrA\/DegQ\/DegS family [K04771; EC 3.4.21.107]
* TC_0752: sensor histidine kinase [K07710; EC 2.7.13.3]
* TC_0753: two-component system, NtrC family, response regulator AtoC [K07714]
* TC_0831: MFS transporter, OPA family, sugar phosphate sensor protein UhpC [K07783]
